Pathway: Naphthalene degradation - Leptospira tipperaryensis
KEGG pathway laj00626
Organism: Leptospira tipperaryensis (Prokaryotes > Bacteria > Spirochaetota > Leptospira)
Derived from the reference map by orthology, which does not show that the pathway is active here.
Class: Metabolism > Xenobiotics biodegradation and metabolism

Reactions:
  1-Hydroxymethylnaphthalene => 1-Naphthaldehyde. 1-Hydroxymethylnaphthalene + NAD+ <=> 1-Naphthaldehyde + NADH + H+ (R06917, EC 1.1.1.1). Catalysed by alcohol dehydrogenase, propanol-preferring: A0128_04240.
  (2-Naphthyl)methanol => 2-Naphthaldehyde. (2-Naphthyl)methanol + NAD+ <=> 2-Naphthaldehyde + NADH + H+ (R06927, EC 1.1.1.1). Catalysed by alcohol dehydrogenase, propanol-preferring: A0128_04240.
